Organism: Quercus lobata
Source: MapMan bin assignment (PLAZA 5.0)

Genes assigned to this bin (2):
- QL02p091746
- RTL1 (RNAse THREE-like protein 1)

MapMan bin: RNA processing > mRNA silencing > transacting siRNA pathway > DRB4-DRB7.1 dsRNA-binding regulator complex > component DRB7
Identifier: 16.9.1.4.2
Parent bin: RNA processing > mRNA silencing > transacting siRNA pathway > DRB4-DRB7.1 dsRNA-binding regulator complex
